Organism: Azotobacter chroococcum NCIMB 8003. Proteins placed by automatic annotation (unreviewed entries).

Sub-pathway: L-tryptophan from chorismate
Step 1 of 5: anthranilate synthase (EC 4.1.3.27). Genes: trpE (Achr_4940, A0A0C4WJB4)
  chorismate + L-glutamine = anthranilate + pyruvate + L-glutamate + H(+) [RHEA:21732]
Step 2 of 5: anthranilate phosphoribosyltransferase (EC 2.4.2.18). Genes: trpD (Achr_5390, A0A0C4WJE1)
  N-(5-phospho-beta-D-ribosyl)anthranilate + diphosphate = 5-phospho-alpha-D-ribose 1-diphosphate + anthranilate [RHEA:11768]
Step 3 of 5: phosphoribosylanthranilate isomerase (EC 5.3.1.24). Genes: trpF (Achr_14170, A0A0C4WL55)
  N-(5-phospho-beta-D-ribosyl)anthranilate = 1-(2-carboxyphenylamino)-1-deoxy-D-ribulose 5-phosphate [RHEA:21540]
Step 4 of 5: indole-3-glycerol-phosphate synthase (EC 4.1.1.48). Genes: trpC (Achr_5400, A0A0C4WLN2)
  1-(2-carboxyphenylamino)-1-deoxy-D-ribulose 5-phosphate + H(+) = (1S,2R)-1-C-(indol-3-yl)glycerol 3-phosphate + CO2 + H2O [RHEA:23476]
Step 5 of 5: tryptophan synthase (EC 4.2.1.20). Genes: trpA (Achr_2100, A0A0C4WFX1), trpB (Achr_2090, A0A0C4WNS9)
  (1S,2R)-1-C-(indol-3-yl)glycerol 3-phosphate + L-serine = D-glyceraldehyde 3-phosphate + L-tryptophan + H2O [RHEA:10532]

Pathway: L-tryptophan biosynthesis (amino-acid biosynthesis) in Azotobacter chroococcum NCIMB 8003.
